Methionine biosynthesis in Persicimonas caeni YN101

Genome GCF_007993775.1 (Myxococcota); 5 of 10 orthologous groups present.

- ThrA, Homoserine dehydrogenase (COG0460; EC 1.1.1.3): FRD00_RS08455 (WP_141197252.1, 847 aa), FRD00_RS09895 (WP_141197521.1, 827 aa)
- MetC, Cystathionine gamma-synthase (COG0626; EC 2.5.1.48): FRD00_RS08460 (WP_141197253.1, 395 aa), FRD00_RS21815 (WP_141199745.1, 391 aa), FRD00_RS25920 (WP_141200498.1, 389 aa)
- MetH1, Methionine synthase I (cobalamin-dependent), methyltransferase domain (COG0646; EC 2.1.1.13): FRD00_RS07840 (WP_141197138.1, 1228 aa), FRD00_RS22315 (WP_141199834.1, 643 aa)
- MetH2, Methionine synthase I, cobalamin-binding domain (COG1410; EC 2.1.1.13): FRD00_RS07840 (WP_141197138.1, 1228 aa)
- MetK, S-adenosylmethionine synthetase (COG0192; EC 2.5.1.6): FRD00_RS13665 (WP_141198237.1, 385 aa)
Not found in this genome: MetA (COG1897), MET2 (COG2021), MET17 (COG2873), MetE (COG0620), MetK2 (COG1812)
